Organism: Chlamydomonas reinhardtii
Source: MapMan bin assignment (MapMan 3, JGI v5.5)

Genes assigned to this bin (3):
- CHLRE_12g528550v5 (uncharacterized protein)
- CHLRE_14g627950v5 (uncharacterized protein)
- CHLRE_17g720950v5 (uncharacterized protein)

MapMan bin: hormone metabolism > brassinosteroid > synthesis-degradation > BRs > DET2
Identifier: 17.3.1.1.1
Parent bin: hormone metabolism > brassinosteroid > synthesis-degradation > BRs
